One subsystem of AGORA2 Fusobacterium nucleatum subsp animalis 11 3 2, a genome-scale metabolic model of Fusobacterium nucleatum subsp animalis 11 3 2, version 2.01: 14 reactions and 19 genes.

- 5-Dehydro-D-gluconate + H+ + NADPH <=> D-gluconate + NADP+ in the cytosol. 5-dehydro-D-gluconate reductase (EC 1.1.1.69), encoded by HMPREF0401_RS05345.
- D-Arabinose <=> D-ribulose in the cytosol. arabinose isomerase (EC 5.3.1.3), no gene assigned.
- ATP + D-ribulose <=> ADP + H+ + D-ribulose 5-phosphate(2-) in the cytosol. D-ribulokinase (reversible) (EC 2.7.1.16, 2.7.1.47), no gene assigned.
- D-ribulose 5-phosphate(2-) <=> D-xylulose 5-phosphate(2-) in the cytosol. Ribulose 5-Phosphate 3-Epimerase (EC 5.1.3.1), encoded by (rpe [WP_008691800.1] or HMPREF0401_RS10830) or (HMPREF0401_RS02040 or WP_008694585.1 or WP_008694326.1).
- H+ + Thiamine diphosphate + D-xylulose 5-phosphate(2-) <=> alpha,beta-Dihydroxyethyl-ThDP + Glyceraldehyde 3-phosphate in the cytosol. D-xylulose-5-phosphate:thiamin diphosphate glycolaldehydetransferase, encoded by WP_008693187.1 or WP_008692567.1.
- 2-Dehydro-3-deoxy-D-gluconate 6-phosphate <=> Glyceraldehyde 3-phosphate + Pyruvate in the cytosol. 2-dehydro-3-deoxy-D-gluconate-6-phosphate (EC 4.1.2.14), encoded by 457403.8.1520_1.peg.
- alpha-D-Ribose 5-phosphate + D-xylulose 5-phosphate(2-) <=> Glyceraldehyde 3-phosphate + Sedoheptulose 7-phosphate in the cytosol. Transketolase (EC 2.2.1.1), encoded by 457403.8.1250_44.peg or 457403.8.1251_43.peg.
- D-Erythrose 4-phosphate + D-xylulose 5-phosphate(2-) <=> D-Fructose 6-phosphate + Glyceraldehyde 3-phosphate in the cytosol. Transketolase (EC 2.2.1.1), encoded by 457403.8.1250_44.peg or 457403.8.1251_43.peg.
- ATP + Sedoheptulose 7-phosphate => ADP + H+ + Sedoheptulose 1,7-bisphosphate in the cytosol. ATPSedoheptulose 7-phosphate 1-phosphotransferase (EC 2.7.1.11), encoded by HMPREF0401_RS06490 or pfkA [WP_005905235.1].
- Sedoheptulose 1,7-bisphosphate <=> Dihydroxyacetone phosphate + D-Erythrose 4-phosphate in the cytosol. Sedoheptulose 1,7-bisphosphate D-glyceraldehyde-3-phosphate-lyase (EC 4.1.2.13), encoded by HMPREF0401_RS06795.
- alpha-D-Ribose 5-phosphate <=> D-ribulose 5-phosphate(2-) in the cytosol. Ribose-5-Phosphate Isomerase (EC 5.3.1.6), encoded by 457403.8.2137_40.peg.
- alpha-D-Ribose 1-phosphate <=> alpha-D-Ribose 5-phosphate in the cytosol. Phosphopentomutase (EC 5.4.2.-, 5.4.2.2, 5.4.2.7), encoded by WP_005907407.1 or HMPREF0401_RS02730.
- ATP + alpha-D-Ribose 5-phosphate <=> AMP + H+ + 5-Phospho-alpha-D-ribose 1-diphosphate in the cytosol. Phosphoribosylpyrophosphate Synthetase (EC 2.7.6.1), encoded by WP_008693401.1 or HMPREF0401_RS05510.
- 2-Deoxy-D-ribose 1-phosphate <=> 2-deoxy-D-ribose 5-phosphate(2-) in the cytosol. 2-Deoxy-D-Ribose 1-Phosphate 1, 5-Phosphomutase Ec:5.4.2.7, encoded by WP_005907407.1 or HMPREF0401_RS02730.

Subsystem: Pentose phosphate pathway